# Sulfur relay system - Epidermidibacterium keratini
KEGG pathway eke04122
Organism: Epidermidibacterium keratini (Prokaryotes > Bacteria > Actinomycetota > Epidermidibacterium)
Genes are placed on KEGG's reference pathway by orthology. The organism may not use every step.
Class: Genetic Information Processing > Folding, sorting and degradation

Interactions and regulation (reference wiring, genes placed by orthology):
  Key: -> activation, -| inhibition, => induced expression, =| repressed expression, --- binding, -+- dissociation, ..> indirect effect, -/- lost interaction, ... state change.
  EK0264_16745 [iscS] -> EK0264_17795 [TST]
  EK0264_10810 [moaD] --- moeB
  EK0264_16745 [iscS] -> moeB

Genes:
  EK0264_16745: aminotransferase class V-fold PLP-dependent enzyme [K04487; EC 2.8.1.7]
  EK0264_17795: sulfurtransferase [K01011; EC 2.8.1.1, 2.8.1.2]
  mnmA (EK0264_16755): tRNA 2-thiouridine(34) synthase MnmA [K00566; EC 2.8.1.13]
  moaA (EK0264_10815): GTP 3',8-cyclase MoaA [K03639; EC 4.1.99.22]
  EK0264_10810: MoaD/ThiS family protein [K03636]
  moeB (EK0264_15725): molybdopterin-synthase adenylyltransferase MoeB [K21147; EC 2.7.7.80, 2.7.7.-, 2.8.1.11, 2.8.1.-]
  moaC (EK0264_14700): cyclic pyranopterin monophosphate synthase MoaC [K03637; EC 4.6.1.17]
